Glycerol degradation via glycerol kinase pathway in Acidiphilium rubrum

Class: Polyol metabolism. Proteins placed by automatic annotation (unreviewed entries).

Sub-pathway: sn-glycerol 3-phosphate from glycerol
Step 1 of 1: glycerol kinase (EC 2.7.1.30). Genes: glpK (SAMN05421828_10662, A0A8G2CJM2)
  glycerol + ATP = sn-glycerol 3-phosphate + ADP + H(+) [RHEA:21644]
